Selenocompound metabolism in Schaalia meyeri
Subsystem of 52773.3 (emmamglass/Bacterial_Pathogens_GENRE_Database), a genome-scale metabolic model of Schaalia meyeri. It holds 7 reactions and 16 genes.
The model file names no subsystems; reactions are grouped by the subsystem or pathway that their identifiers have in BiGG, VMH, KEGG or MetaCyc, so a group may be only a fragment of its pathway.
Gene identifiers with a prefix, such as rey:O5Y_00635, appear to be sequence matches in KEGG and can belong to other species.

- Selenate + ATP <-> PPi + Adenylylselenate in the cytosol. ATP:selenate adenylyltransferase (EC 2.7.7.4), encoded by rey:O5Y_00635 or nde:NIDE0411 or brc:BCCGELA001_32535 or pmob:HG718_01310 or azz:DEW08_13305.
- Selenocysteine + AH2 <-> Selenide + L-Alanine + A in the cytosol. CHLREDRAFT_179884 aminotransferase-like protein [SP:A8JGE3_CHLRE] (EC 4.4.1.16), encoded by cuj:CUL131002_1183c or amy:ADJ76_03455 or rhj:HZY79_11435 or rvi:RVIR1_05940.
- Selenite + 3 NADPH + 4 H+ <-> 3 H2O + 3 NADP + Selenide in the cytosol. Hydrogen selenide:NADP+ oxidoreductase (EC 1.8.1.-, 1.8.1.9), encoded by mmar:MODMU_4032 or rop:ROP_71870 or amy:ADJ76_07640.
- Selenocystathionine + H2O <-> Selenohomocysteine + NH3 + Pyruvate in the cytosol. Selenocystathionine L-homocysteine-lyase (deaminating) (EC 4.4.1.8), encoded by amy:ADJ76_04580 or amy:ADJ76_07930.
- 5-Methyltetrahydropteroyltri-L-glutamate + Selenohomocysteine <-> Tetrahydropteroyltri-L-glutamate + Selenomethionine in the cytosol. 5-methyltetrahydropteroyltri-L-glutamate:L-selenohomocysteine Se-methyltransferase (EC 2.1.1.13, 2.1.1.14), encoded by gry:D7I44_01340.
- ATP + 2 H+ + Selenomethionine + tRNA(Met) <-> Selenomethionyl-tRNA(Met) + PPi + AMP in the cytosol. Selenomethionine:tRNAMet ligase (AMP-forming) (EC 6.1.1.10), encoded by amy:ADJ76_05825.
- Methylselenic acid + 2 NADPH + 3 H+ <-> Methaneselenol + 2 H2O + 2 NADP in the cytosol. methaneselenol:NADP+ oxidoreductase (EC 1.8.1.9), encoded by mmar:MODMU_4032 or rop:ROP_71870 or amy:ADJ76_07640.